L-methionine biosynthesis via de novo pathway in Hordeum vulgare subsp. vulgare

Class: Amino-acid biosynthesis. Proteins placed by automatic annotation (unreviewed entries).

Sub-pathway: L-homoserine from L-aspartate
Step 1 of 3: aspartate kinase (EC 2.7.2.4). Genes: F2DVT2, LOC123445314 (A0A8I6Y189), LOC123395090 (A0A8I7BAH8)
  L-aspartate + ATP = 4-phospho-L-aspartate + ADP [RHEA:23776]
Step 1 of 3: aspartate kinase (EC 2.7.2.4); homoserine dehydrogenase (EC 1.1.1.3). Genes: F2EJ93, LOC123399801 (A0A8I6XXQ4)
  L-aspartate + ATP = 4-phospho-L-aspartate + ADP [RHEA:23776]
  L-homoserine + NAD(+) = L-aspartate 4-semialdehyde + NADH + H(+) [RHEA:15757]
  L-homoserine + NADP(+) = L-aspartate 4-semialdehyde + NADPH + H(+) [RHEA:15761]
Step 2 of 3: aspartate-semialdehyde dehydrogenase (EC 1.2.1.11). Genes: F2D751, LOC123452349 (A0A8I6XST8)
  L-aspartate 4-semialdehyde + phosphate + NADP(+) = 4-phospho-L-aspartate + NADPH + H(+) [RHEA:24284]
Step 3 of 3: homoserine dehydrogenase (EC 1.1.1.3). Genes: F2EAH8, LOC123395219 (A0A8I6XB71)
  L-homoserine + NADP(+) = L-aspartate 4-semialdehyde + NADPH + H(+) [RHEA:15761]

Sub-pathway: L-methionine from L-homocysteine (MetE route)
Step 1 of 1: 5-methyltetrahydropteroyltriglutamate--homocysteine S-methyltransferase (EC 2.1.1.14). Genes: F2CYN2, F2CZ56, F2D370, F2DLU9, F2EJ29, LOC123446921 (A0A8I6XF00), LOC123397666 (A0A8I6XN02)
  5-methyltetrahydropteroyltri-L-glutamate + L-homocysteine = tetrahydropteroyltri-L-glutamate + L-methionine [RHEA:21196]
